Organism: Bacteroides faecium. Proteins placed by automatic annotation (unreviewed entries).

Sub-pathway: L-leucine from 3-methyl-2-oxobutanoate
Step 1 of 4: 2-isopropylmalate synthase (EC 2.3.3.13). Genes: leuA (BacF7301_24200, A0A6H0KVI4)
  3-methyl-2-oxobutanoate + acetyl-CoA + H2O = (2S)-2-isopropylmalate + CoA + H(+) [RHEA:21524]
Step 2 of 4: 3-isopropylmalate dehydratase (EC 4.2.1.33). Genes: leuC (BacF7301_24195, A0A6H0KUF5), leuD (BacF7301_24190, A0A6H0KV63)
  (2R,3S)-3-isopropylmalate = (2S)-2-isopropylmalate [RHEA:32287]
Step 3 of 4: 3-isopropylmalate dehydrogenase (EC 1.1.1.85). Genes: leuB (BacF7301_24180, A0A6H0KX97)
  (2R,3S)-3-isopropylmalate + NAD(+) = 4-methyl-2-oxopentanoate + CO2 + NADH [RHEA:32271]
Step 4 of 4: branched-chain-amino-acid transaminase (EC 2.6.1.42). Genes: BacF7301_08790 (A0A6H0KNV1)
  L-leucine + 2-oxoglutarate = 4-methyl-2-oxopentanoate + L-glutamate [RHEA:18321]
  L-valine + 2-oxoglutarate = 3-methyl-2-oxobutanoate + L-glutamate [RHEA:24813]
  L-isoleucine + 2-oxoglutarate = (S)-3-methyl-2-oxopentanoate + L-glutamate [RHEA:24801]

Pathway: L-leucine biosynthesis (amino-acid biosynthesis) in Bacteroides faecium.
